L-methionine biosynthesis via salvage pathway in Zygosaccharomyces bailii CLIB 213

Class: Amino-acid biosynthesis. Proteins placed by automatic annotation (unreviewed entries).

Sub-pathway: S-methyl-5-thio-alpha-D-ribose 1-phosphate from S-methyl-5'-thioadenosine (phosphorylase route)
Step 1 of 1: S-methyl-5'-thioadenosine phosphorylase (EC 2.4.2.28). Genes: MEU1 (BN860_08438g, A0A8J2X960)
  S-methyl-5'-thioadenosine + phosphate = 5-(methylsulfanyl)-alpha-D-ribose 1-phosphate + adenine [RHEA:11852]

Sub-pathway: L-methionine from S-methyl-5-thio-alpha-D-ribose 1-phosphate
Step 1 of 6: S-methyl-5-thioribose-1-phosphate isomerase (EC 5.3.1.23). Genes: MRI1 (BN860_04192g, A0A8J2WY52)
  5-(methylsulfanyl)-alpha-D-ribose 1-phosphate = 5-(methylsulfanyl)-D-ribulose 1-phosphate [RHEA:19989]
Step 2 of 6: methylthioribulose 1-phosphate dehydratase (EC 4.2.1.109). Genes: MDE1 (BN860_07316g, A0A8J2X4V3)
  5-(methylsulfanyl)-D-ribulose 1-phosphate = 5-methylsulfanyl-2,3-dioxopentyl phosphate + H2O [RHEA:15549]
Step 3 of 6: acireductone synthase (EC 3.1.3.77). Genes: UTR4 (BN860_01750g, A0A8J2TAL9)
  5-methylsulfanyl-2,3-dioxopentyl phosphate + H2O = 1,2-dihydroxy-5-(methylsulfanyl)pent-1-en-3-one + phosphate [RHEA:21700]
Step 5 of 6: acireductone dioxygenase (Fe(2+)-requiring) (EC 1.13.11.54); acireductone dioxygenase (Ni(2+)-requiring) (EC 1.13.11.53). Genes: ADI1 (BN860_01442g, A0A8J2TB72)
  1,2-dihydroxy-5-(methylsulfanyl)pent-1-en-3-one + O2 = 4-methylsulfanyl-2-oxobutanoate + formate + 2 H(+) [RHEA:24504]
  1,2-dihydroxy-5-(methylsulfanyl)pent-1-en-3-one + O2 = 3-(methylsulfanyl)propanoate + CO + formate + 2 H(+) [RHEA:14161]
